Generation of precursor metabolites and energy

Organism: Zea mays ver5
Source: Plant Reactome R-ZMY-2961031; GO: generation of precursor metabolites and energy (GO:0006091)

Inferred computationally, by protein orthology, from the curated rice pathway; names of forms and residue numbers follow that pathway's proteins.

Part of: Metabolism and regulation
Child pathways:
- Mitochondrial pyruvate metabolism
- TCA cycle (plant)

Participating genes (sub-pathways included) (32): Zm00001eb002960, Zm00001eb016240, Zm00001eb044740, Zm00001eb085130, Zm00001eb107590, Zm00001eb117970, Zm00001eb128830, Zm00001eb131070, Zm00001eb158270, Zm00001eb171440, Zm00001eb173490, Zm00001eb183760, Zm00001eb185030, Zm00001eb206090, Zm00001eb206100, Zm00001eb220780, Zm00001eb221180, Zm00001eb236450, Zm00001eb246080, Zm00001eb247500, Zm00001eb261270, Zm00001eb271700, Zm00001eb296550, Zm00001eb299550, Zm00001eb321980, Zm00001eb325420, Zm00001eb332780, Zm00001eb340590, Zm00001eb344340, Zm00001eb402710, Zm00001eb421290, Zm00001eb424940